A KEGG organism pathway
Organism: Streptomyces ambofaciens (Prokaryotes > Bacteria > Actinomycetota > Streptomyces)
Genes are placed on KEGG's reference pathway by orthology. The organism may not use every step.

Reactions
  Daidzin => Daidzein. Daidzin + H2O <=> Daidzein + beta-D-Glucose (R13051, EC 3.2.1.21). Catalysed by beta-glucosidase: SAM23877_1082, SAM23877_7243, SAM23877_5406, SAM23877_7065; beta-glucosidase: bglA (SAM23877_1150), bglB (SAM23877_2582), SAM23877_2835, SAM23877_0657, bglA (SAM23877_7249), SAM23877_7068.
  Genistin => Genistein. Genistin + H2O <=> Genistein + beta-D-Glucose (R13052, EC 3.2.1.21). Catalysed by beta-glucosidase: SAM23877_1082, SAM23877_7243, SAM23877_5406, SAM23877_7065; beta-glucosidase: bglA, bglB, SAM23877_2835, SAM23877_0657, SAM23877_7068.
  Rutin => Isoquercitrin. Rutin + H2O <=> Isoquercitrin + beta-L-Rhamnose (R13063, EC 3.2.1.40). Catalysed by alpha-L-rhamnosidase: SAM23877_1085.
  Isoquercitrin => Quercetin. Isoquercitrin + H2O <=> Quercetin + beta-D-Glucose (R13065, EC 3.2.1.21). Catalysed by beta-glucosidase: SAM23877_1082, SAM23877_7243, SAM23877_5406, SAM23877_7065; beta-glucosidase: bglA, bglB, SAM23877_2835, SAM23877_0657, SAM23877_7068.
  Naringin => Naringenin 7-O-beta-D-glucoside. Naringin + H2O <=> Naringenin 7-O-beta-D-glucoside + beta-L-Rhamnose (R13064, EC 3.2.1.40). Catalysed by alpha-L-rhamnosidase: SAM23877_1085.
  Naringenin 7-O-beta-D-glucoside => Naringenin. Naringenin 7-O-beta-D-glucoside + H2O <=> Naringenin + beta-D-Glucose (R13081, EC 3.2.1.21). Catalysed by beta-glucosidase: SAM23877_1082, SAM23877_7243, SAM23877_5406, SAM23877_7065; beta-glucosidase: bglA, bglB, SAM23877_2835, SAM23877_0657, SAM23877_7068.

The pathway described above: Degradation of flavonoids - Streptomyces ambofaciens
KEGG pathway samb00946
Class: Metabolism > Biosynthesis of other secondary metabolites
